A KEGG organism pathway
Organism: Shewanella rhizosphaerae (Prokaryotes > Bacteria > other Gammaproteobacteria > Shewanella)
Genes are placed on KEGG's reference pathway by orthology. The organism may not use every step.

[Reactions]
  trans-3-Chloro-2-propene-1-ol => trans-3-Chloroallyl aldehyde. trans-3-Chloro-2-propene-1-ol + NAD+ <=> trans-3-Chloroallyl aldehyde + NADH + H+ (R05233, EC 1.1.1.1). Catalysed by S-(hydroxymethyl)glutathione dehydrogenase / alcohol dehydrogenase: K0I63_07910; acetaldehyde dehydrogenase / alcohol dehydrogenase: adhE (K0I63_09870); alcohol dehydrogenase: yiaY (K0I63_05920).
  cis-3-Chloro-2-propene-1-ol => cis-3-Chloroallyl aldehyde. cis-3-Chloro-2-propene-1-ol + NAD+ <=> cis-3-Chloroallyl aldehyde + NADH + H+ (R05234, EC 1.1.1.1). Catalysed by S-(hydroxymethyl)glutathione dehydrogenase / alcohol dehydrogenase: K0I63_07910; acetaldehyde dehydrogenase / alcohol dehydrogenase: adhE; alcohol dehydrogenase: yiaY.

Name of this pathway: Chloroalkane and chloroalkene degradation - Shewanella rhizosphaerae
KEGG pathway srhs00625
Class: Metabolism > Xenobiotics biodegradation and metabolism
